PWY-8017-2 in Minicystis rosea
Subsystem of Minicystis-rosea (paromita98/RECONSTRUCTION-OF-GENOME-SCALE-METABOLIC-MODEL), a genome-scale metabolic model of Minicystis rosea. It holds 15 reactions and 11 genes.

1. L-Tryptophan:2-oxoglutarate aminotransferase, EC 2.6.1.1, 2.6.1.57, 2.6.1.27
   2-Oxoglutarate + L-Tryptophan ⇌ L-Glutamate + Indolepyruvate  (cytosol)
   Genes: NZ_CP016211_1_1309306_1310451

2. 5-Hydroxy-L-tryptophan:2-oxoglutarate aminotransferase, EC 2.6.1.1, 2.6.1.57, 2.6.1.27
   2-Oxoglutarate + 5-Hydroxy-L-tryptophan ⇌ L-Glutamate + 5-Hydroxyindolepyruvate  (cytosol)
   Genes: NZ_CP016211_1_1309306_1310451

3. Indolelactate:NAD+ oxidoreductase, EC 1.1.1.110, 1.1.1.222
   NAD + Indolelactate ⇌ H+ + NADH + Indolepyruvate  (cytosol)

4. Phenyllactate:NAD+ oxidoreductase, EC 1.1.1.110, 1.1.1.222
   NAD + PLCT ⇌ H+ + NADH + Phenylpyruvate  (cytosol)

5. Phenyllactate:NADP+ oxidoreductase, EC 1.1.1.110, 1.1.1.222
   NADP + PLCT ⇌ H+ + NADPH + Phenylpyruvate  (cytosol)

6. 4-hydroxyphenyllactate:NAD+ oxidoreductase, EC 1.1.1.110, 1.1.1.222
   NAD + HPL ⇌ H+ + NADH + p-hydroxyphenylpyruvate  (cytosol)

7. (R)-3-(4-hydroxyphenyl)lactate:NAD+ 2-oxidoreductase, EC 1.1.1.110, 1.1.1.222
   NAD + (R)-3-(4-Hydroxyphenyl)lactate ⇌ H+ + NADH + p-hydroxyphenylpyruvate  (cytosol)

8. 4-Hydroxyphenyllactate:NADP+ oxidoreductase, EC 1.1.1.110, 1.1.1.222
   NADP + HPL ⇌ H+ + NADPH + p-hydroxyphenylpyruvate  (cytosol)

9. (R)-3-(4-hydroxyphenyl)lactate:NADP+ 2-oxidoreductase, EC 1.1.1.110, 1.1.1.222
   NADP + (R)-3-(4-Hydroxyphenyl)lactate ⇌ H+ + NADPH + p-hydroxyphenylpyruvate  (cytosol)

10. (E)-cinnamoyl-CoA:(R)-phenyllactate CoA-transferase, EC 2.8.3.17
   H+ + PLCT + Cinnamoyl-CoA → (E)-Cinnamate + (R)-Phenyllactyl-CoA  (cytosol)

11. 3-(aryl)acrylate reductase, EC 1.3.8.15
   (E)-Cinnamate + ETF-Reduced → H+ + ETF-Oxidized + Phenylpropanoate  (cytosol)
   Genes: NZ_CP016211_1_10260505_10259369 or NZ_CP016211_1_11441501_11442628 or NZ_CP016211_1_12069915_12068788 or NZ_CP016211_1_12903599_12902478 or NZ_CP016211_1_13009530_13008382 or NZ_CP016211_1_13296540_13297664 or NZ_CP016211_1_14079111_14080229 or NZ_CP016211_1_1888611_1889738 or NZ_CP016211_1_2004133_2005251 or NZ_CP016211_1_8062730_8061591

12. 3-(aryl)acryloyl-CoA:(R)-3-(aryl)lactate CoA-transferase, EC 2.8.3.17
   Indolelactate + (E)-3-(indol-3-yl)acryloyl-CoA ⇌ (R)-3-(indol-3-yl)lactoyl-CoA + (2E)-3-(1H-indol-3-yl)prop-2-enoate  (cytosol)

13. 3-(aryl)acrylate reductase, EC 1.3.8.15
   ETF-Reduced + (2E)-3-(1H-indol-3-yl)prop-2-enoate → H+ + ETF-Oxidized + 3-(1H-indol-3-yl)propanoate  (cytosol)
   Genes: NZ_CP016211_1_10260505_10259369 or NZ_CP016211_1_11441501_11442628 or NZ_CP016211_1_12069915_12068788 or NZ_CP016211_1_12903599_12902478 or NZ_CP016211_1_13009530_13008382 or NZ_CP016211_1_13296540_13297664 or NZ_CP016211_1_14079111_14080229 or NZ_CP016211_1_1888611_1889738 or NZ_CP016211_1_2004133_2005251 or NZ_CP016211_1_8062730_8061591

14. 3-(aryl)acryloyl-CoA:(R)-3-(aryl)lactate CoA-transferase, EC 2.8.3.17
   4-Coumaroyl-CoA + (R)-3-(4-Hydroxyphenyl)lactate ⇌ 4-Coumarate + (2R)-2-hydroxy-3-(4-hydroxyphenyl)propanoyl-CoA  (cytosol)

15. 3-(aryl)acrylate reductase, EC 1.3.8.15
   4-Coumarate + ETF-Reduced → H+ + ETF-Oxidized + Phloretate  (cytosol)
   Genes: NZ_CP016211_1_10260505_10259369 or NZ_CP016211_1_11441501_11442628 or NZ_CP016211_1_12069915_12068788 or NZ_CP016211_1_12903599_12902478 or NZ_CP016211_1_13009530_13008382 or NZ_CP016211_1_13296540_13297664 or NZ_CP016211_1_14079111_14080229 or NZ_CP016211_1_1888611_1889738 or NZ_CP016211_1_2004133_2005251 or NZ_CP016211_1_8062730_8061591

Genes: NZ_CP016211_1_1309306_1310451, NZ_CP016211_1_10260505_10259369, NZ_CP016211_1_11441501_11442628, NZ_CP016211_1_12069915_12068788, NZ_CP016211_1_12903599_12902478, NZ_CP016211_1_13009530_13008382, NZ_CP016211_1_13296540_13297664, NZ_CP016211_1_14079111_14080229, NZ_CP016211_1_1888611_1889738, NZ_CP016211_1_2004133_2005251, NZ_CP016211_1_8062730_8061591